Pathway: Arachidonic acid metabolism - Humulus lupulus (common hop)
KEGG pathway hlp00590
Organism: Humulus lupulus (common hop) (Eukaryotes > Plants > Eudicots > Hemp family)
Derived from the reference map by orthology, which does not show that the pathway is active here.
Only part of this genome's gene assignments is listed here.
Class: Metabolism > Lipid metabolism

Reactions
  Phosphatidylcholine <=> Arachidonate. Phosphatidylcholine + H2O <=> 1-Acyl-sn-glycero-3-phosphocholine + Arachidonate (R01317, EC 3.1.1.4). Catalysed by secretory phospholipase A2: 133799383; TAG lipase / steryl ester hydrolase / phospholipase A2 / LPA acyltransferase: 133831589.
  Prostaglandin H2 <=> Prostaglandin E2 (R02265, EC 5.3.99.3). Catalysed by microsomal prostaglandin-E synthase 2: 133831671.
